MapMan bin: Protein modification > lipidation > glycophosphatidylinositol (GPI) anchor addition > GPI pre-assembly > GPI N-acetylglucosamine transferase complex > component PIG-Q
Species: Solanum lycopersicum
Database: MapMan bin assignment (MapMan store resource 539)
Identifier: 18.3.4.1.1.5
Parent bin: Protein modification > lipidation > glycophosphatidylinositol (GPI) anchor addition > GPI pre-assembly > GPI N-acetylglucosamine transferase complex

Genes assigned to this bin (1):
- LOC101253473 (uncharacterized LOC101253473)
